Streptomyces sp. BI20

Carbohydrate-active enzymes of this genome, by CAZy family (locus or protein name [GenBank protein]).
Taxonomy ID: 3403460
Lineage: cellular organisms; Bacteria; Bacillati; Actinomycetota; Actinomycetes; Kitasatosporales; Streptomycetaceae; Streptomyces
Glycoside Hydrolases (GH) in 92 proteins; GlycosylTransferases (GT) in 48 proteins; Polysaccharide Lyases (PL) in 2 proteins; Carbohydrate Esterases (CE) in 6 proteins; Auxiliary Activitys (AA) in 3 proteins; Carbohydrate-Binding Modules (CBM) in 43 proteins

GH1 (2): ACN20G_31095 [XRI52615.1]; ACN20G_27230 [XRI51059.1]
GH3 (6): ACN20G_06755 (fragment) [XRI50610.1]; ACN20G_17390 [XRI48908.1]; ACN20G_24240 [XRI50128.1]; ACN20G_32560 [XRI52640.1]; ACN20G_06935 [XRI47042.1]; ACN20G_18560 [XRI49119.1]
GH4 (2): ACN20G_02410 [XRI46222.1]; ACN20G_17585 [XRI48943.1]
GH5 (3): ACN20G_24705 [XRI50213.1]; ACN20G_04730 [XRI46650.1]; ACN20G_34850 [XRI52482.1]
GH6 (2): ACN20G_03250 (fragment) [XRI46378.1]; ACN20G_06320 [XRI46933.1]
GH13 (8): ACN20G_05170 [XRI46726.1]; ACN20G_06180 (TreS) [XRI46906.1]; ACN20G_31025 [XRI51779.1]; ACN20G_06175 [XRI46905.1]; ACN20G_19415 [XRI49268.1]; ACN20G_25080 [XRI50282.1]; ACN20G_19395 [XRI49266.1]; ACN20G_03510 (TreY) [XRI46427.1]
GH13+CBM20 (1): ACN20G_19430 [XRI50793.1]
GH13+CBM41+CBM41+CBM48+GH13 (1): ACN20G_27390 (PulA) [XRI51091.1]
GH15 (3): ACN20G_33600 [XRI52244.1]; ACN20G_21715 [XRI50834.1]; ACN20G_24560 [XRI50186.1]
GH16 (2): ACN20G_18360 [XRI49084.1]; ACN20G_34520 [XRI52418.1]
GH18 (2): ACN20G_32610 [XRI52063.1]; ACN20G_00625 [XRI45898.1]
GH18+CBM5 (3): ACN20G_17155 [XRI48867.1]; ACN20G_23715 [XRI50039.1]; ACN20G_27940 [XRI51194.1]
GH19 (1): ACN20G_15880 [XRI48644.1]
GH20 (3): ACN20G_00890 [XRI50523.1]; ACN20G_17300 [XRI48892.1]; ACN20G_16550 [XRI48762.1]
GH23 (3): ACN20G_11040 [XRI47783.1]; ACN20G_11760 [XRI47898.1]; ACN20G_31725 [XRI51907.1]
GH23+CBM50 (1): ACN20G_21840 [XRI49701.1]
GH25 (1): ACN20G_31480 [XRI51863.1]
GH27+CBM13 (1): ACN20G_01755 [XRI46104.1]
GH31 (1): ACN20G_23955 [XRI50080.1]
GH35 (1): ACN20G_32665 (fragment) [XRI52073.1]
GH38 (3): ACN20G_04725 [XRI46649.1]; ACN20G_04740 [XRI46652.1]; ACN20G_01705 [XRI46095.1]
GH46 (1): ACN20G_29565 [XRI51507.1]
GH71 (1): ACN20G_02035 [XRI46156.1]
GH77 (1): ACN20G_17610 [XRI48946.1]
GH85 (1): ACN20G_04735 [XRI46651.1]
GH89 (1): ACN20G_01760 [XRI46105.1]
GH114 (1): ACN20G_19680 [XRI49316.1]
GH135 (2): ACN20G_19675 [XRI49315.1]; ACN20G_25295 [XRI50322.1]
GH158+CBM32 (1): ACN20G_32545 [XRI52053.1]
GH171 (1): ACN20G_22105 [XRI49749.1]
GH176 (1): ACN20G_04575 [XRI46622.1]
GH178 (1): ACN20G_18910 [XRI49178.1]
GH184 (1): ACN20G_07595 [XRI47158.1]
GHnc (11): ACN20G_15380 [XRI48557.1]; ACN20G_07375 [XRI47118.1]; ACN20G_09850 [XRI47567.1]; ACN20G_21560 [XRI49656.1]; ACN20G_33780 [XRI52277.1]; ACN20G_31440 [XRI51855.1]; ACN20G_20840 [XRI49522.1]; ACN20G_15015 [XRI48492.1]; ACN20G_23435 [XRI49989.1]; ACN20G_27825 [XRI51171.1]; ACN20G_36525 [XRI52887.1]
GHnc+CBM50 (4): ACN20G_27770 [XRI51160.1]; ACN20G_15745 [XRI48622.1]; ACN20G_15750 [XRI48623.1]; ACN20G_01600 [XRI46074.1]
GT1 (3): ACN20G_30390 [XRI51662.1]; ACN20G_36005 (fragment) [XRI52791.1]; ACN20G_30140 [XRI51613.1]
GT2 (13): ACN20G_16045 [XRI48671.1]; ACN20G_12180 [XRI47978.1]; ACN20G_06330 [XRI46935.1]; ACN20G_28685 [XRI51339.1]; ACN20G_17915 [XRI49004.1]; ACN20G_23830 [XRI50059.1]; ACN20G_17925 [XRI49006.1]; ACN20G_25355 [XRI50334.1]; ACN20G_08605 [XRI47343.1]; ACN20G_17940 [XRI49007.1]; ACN20G_16110 [XRI48683.1]; ACN20G_16310 [XRI48719.1]; ACN20G_11585 [XRI47869.1]
GT4 (14): ACN20G_06105 [XRI46892.1]; ACN20G_32415 [XRI52028.1]; ACN20G_10805 (MshA) [XRI47736.1]; ACN20G_21700 [XRI49676.1]; ACN20G_07390 [XRI47121.1]; ACN20G_17930 [XRI50767.1]; ACN20G_18900 [XRI49176.1]; ACN20G_19665 (PelF) [XRI49313.1]; ACN20G_15000 [XRI48489.1]; ACN20G_33545 [XRI52234.1]; ACN20G_06075 [XRI50598.1]; ACN20G_19875 [XRI49350.1]; ACN20G_22925 [XRI49893.1]; ACN20G_14975 [XRI48485.1]
GT20 (1): ACN20G_10600 [XRI47700.1]
GT28 (2): ACN20G_20130 (MurG) [XRI49397.1]; ACN20G_30750 [XRI51728.1]
GT35 (1): ACN20G_06170 (GlgP) [XRI46904.1]
GT39 (1): ACN20G_15360 [XRI48554.1]
GT51 (4): ACN20G_16925 [XRI50753.1]; ACN20G_07915 [XRI47217.1]; ACN20G_12330 [XRI48008.1]; ACN20G_13495 [XRI48222.1]
GT81 (1): ACN20G_10595 [XRI47699.1]
GT119 (6): ACN20G_09105 [XRI47433.1]; ACN20G_27350 [XRI51083.1]; ACN20G_17870 (RodA) [XRI48995.1]; ACN20G_06690 [XRI46997.1]; ACN20G_20125 (FtsW) [XRI49396.1]; ACN20G_12555 [XRI48047.1]
GTnc (2): ACN20G_21855 [XRI49704.1]; ACN20G_02245 [XRI50545.1]
PL6 (1): ACN20G_27280 [XRI51069.1]
PL31 (1): ACN20G_27105 [XRI51037.1]
CE4 (3): ACN20G_08030 [XRI47239.1]; ACN20G_01525 [XRI46060.1]; ACN20G_30915 [XRI51760.1]
CE9 (1): ACN20G_10625 (NagA) [XRI47704.1]
CE14 (2): ACN20G_08270 (McA) [XRI47284.1]; ACN20G_07655 (MshB) [XRI47168.1]
AA10 (3): ACN20G_33960 [XRI52312.1]; ACN20G_21980 [XRI49727.1]; ACN20G_17125 [XRI48862.1]
CBM2+GH18 (1): ACN20G_06465 [XRI50605.1]
CBM3+GHnc (1): ACN20G_32355 [XRI52016.1]
CBM4+GH6 (1): ACN20G_34780 [XRI52468.1]
CBM5+GH19 (1): ACN20G_31315 [XRI52618.1]
CBM12 (1): ACN20G_08165 [XRI47263.1]
CBM13 (7): ACN20G_26240 [XRI50491.1]; ACN20G_01695 [XRI46093.1]; ACN20G_07890 [XRI47213.1]; ACN20G_02565 [XRI46249.1]; ACN20G_26910 [XRI51002.1]; ACN20G_18845 [XRI49167.1]; ACN20G_34890 [XRI52490.1]
CBM16+GH18 (2): ACN20G_08125 [XRI47255.1]; ACN20G_05105 [XRI46716.1]
CBM32 (1): ACN20G_01005 [XRI50526.1]
CBM32+CBM32+CBM32+GH87 (1): ACN20G_31050 [XRI51784.1]
CBM32+CBM32+GH87 (1): ACN20G_30485 [XRI51678.1]
CBM32+GH55 (1): ACN20G_31085 [XRI51791.1]
CBM35 (1): ACN20G_10635 [XRI47706.1]
CBM48+GH13 (4): ACN20G_06190 (GlgB) [XRI46908.1]; ACN20G_03500 (GlgX) [XRI46425.1]; ACN20G_06055 (GlgX) [XRI46884.1]; ACN20G_03530 (TreZ) [XRI46431.1]
CBM50 (3): ACN20G_02185 [XRI46181.1]; ACN20G_23390 [XRI49980.1]; ACN20G_33360 [XRI52199.1]
CBM50+CBM50+GH184 (1): ACN20G_29920 [XRI51572.1]
CBM51 (1): ACN20G_30710 [XRI51720.1]
CBMnc (2): ACN20G_06120 [XRI46895.1]; ACN20G_11135 [XRI47794.1]